L-proline degradation into L-glutamate in Sphaerulina musiva SO2202

Class: Amino-acid degradation. Proteins placed by automatic annotation (unreviewed entries).

Sub-pathway: L-glutamate from L-proline
Step 2 of 2: L-glutamate gamma-semialdehyde dehydrogenase (EC 1.2.1.88). Genes: SEPMUDRAFT_166855 (M3C982)
  L-glutamate 5-semialdehyde + NAD(+) + H2O = L-glutamate + NADH + 2 H(+) [RHEA:30235]
